# Efferocytosis - Scyliorhinus canicula (smaller spotted catshark)
KEGG pathway scau04148
Organism: Scyliorhinus canicula (smaller spotted catshark) (Eukaryotes > Animals > other Vertebrates > Cartilaginous fishes)
The steps and any description are KEGG's general ones. This genome's genes are matched to them by orthology.
Class: Cellular Processes > Transport and catabolism

Interactions and regulation (reference wiring, genes placed by orthology):
* casp3b activates xkr9.
* casp3b inhibits atp8a1 group (atp8a1, atp8a2, atp11c, atp11b, atp11a).
* xkr9 binds bsg.
* xkr9 changes state to Phosphatidylserine.
* Phosphatidylserine binds 119975227 [MFGE8], 119977246 [GAS6], pros1, adgrb1a and stab1/stab2.
* 119975227 [MFGE8] binds itgav.
* itgav binds itgb5/119954226 [ITGB3].
* itgb5/119954226 [ITGB3] binds 119972287 [PTK2].
* 119972287 [PTK2] phosphorylates bcar1.
* bcar1 binds crkl/crk.
* crkl/crk activates dock1 by binding.
* dock1 activates 119956345 [RAC1] group (119956345 [RAC1], 119956346 [RAC1], 119973807 [RAC1], 119978625 [RAC1]).
* 119956345 [RAC1] group activates 119952956 [ABCA1].
* 119977246 [GAS6] binds mertka, axl/si:ch73-40a2.1 and tyro3.
* mertka indirectly activates mapk1.
* mapk1 indirectly induces expression of 119964709 [PTGS2].
* 119964709 [PTGS2] indirectly activates Prostaglandin E2.
* Prostaglandin E2 activates ptger4c/119954034 [PTGER2]/119970789 [PTGER4].
* ptger4c/119954034 [PTGER2]/119970789 [PTGER4] indirectly activates 119958766 [CREB1].
* 119958766 [CREB1] induces expression of 119957830 [TGFB1].
* axl/si:ch73-40a2.1 binds elmo1.
* elmo1 binds dock1.
* tyro3 binds elmo1.
* pros1 binds mertka and tyro3.
* adgrb1a binds elmo1.
* stab1/stab2 binds gulp1b.
* gulp1b activates 119956345 [RAC1] group.
* atp8a1 group binds tmem30b/119969423 [TMEM30].
* atp8a1 group changes state to Phosphatidylserine.
* ATP binds p2ry12/119951645 [P2RY2].
* UTP binds p2ry12/119951645 [P2RY2].
* Sphingosine 1-phosphate binds s1pr1.
* s1pr1 activates nfatc2a group (nfatc2a, nfatc1, nfatc4, 119971343 [NFATC3]).
* nfatc2a group induces expression of hif1aa/119957722 [HIF1A]/119958609 [ARNT].
* hif1aa/119957722 [HIF1A]/119958609 [ARNT] induces expression of epoa/119976544 [EPO].
* epoa/119976544 [EPO] binds epor.
* epor activates 119953503 [JAK2]/119970146 [JAK2].
* 119953503 [JAK2]/119970146 [JAK2] phosphorylates mapk1.
* mapk1 activates 119969481 [CEBPB].
* 119969481 [CEBPB] induces expression of pparg.
* pparg binds 119955450 [RXRA].
* pparg induces expression of mertka, 119977246 [GAS6], 119975227 [MFGE8] and cd36.
* thbs1b binds cd36.
* cd36 indirectly activates map2k1/map2k2a.
* map2k1/map2k2a phosphorylates mapk1.
* ano6 group (ano6, ano3, ano5a, ano11, 119954877 [ANO4], 119976585 [ANO7]) changes state to Phosphatidylserine.
* calr binds 119979573 [C1QA]/119950573 [C1QB].
* 119979573 [C1QA]/119950573 [C1QB] binds scarf1.
* scarf1 binds gulp1b.
* adam10a group (adam10a, adam9b, 119967574 [ADAM17], 119952919 [ADAM10], 119957303 [ADAM9]) inhibits mertka.
* megf10/megf11 binds 119979573 [C1QA]/119950573 [C1QB] and gulp1b.
* rab5b group (rab5b, 119966342 [RAB5A], 119958112 [RAB5B], 119954547 [RAB5C]) binds tgfbrap1 group (tgfbrap1, vps8, vps11, vps16, vps18, vps33a).
* camk2g2 group (camk2g2, camk2b2, 119963306 [CAMK2], 119965442 [CAMK2]) phosphorylates mapk11 group (mapk11, 119973410 [P38], zgc:171775, 119978379 [P38], 119978987 [P38]).
* mapk11 group phosphorylates 119978892 [MAPKAPK2].
* 119978892 [MAPKAPK2] changes state to alox5a/119958308 [ALOX5] (phosphorylation).
* S-Adenosyl-L-methionine activates 119967482 [DNMT3].
* 119967482 [DNMT3] indirectly inhibits dusp16 group (dusp16, dusp4, dusp8a, dusp7, dusp5, 119956542 [DUSP2S]).
* dusp16 group inhibits mapk1.
* vps11 group (vps11, vps16, vps18, vps33a, vps39, vps41) binds rab7a/119955862 [RAB7A]/119978806 [RAB7B].
* pbx4/119964936 [PBX1] induces expression of 119978772 [IL10].
* lipf activates 119971562 [NR1H3]/119956512 [NR1H2] and pparg/119978135 [NR1C2].
* 119971562 [NR1H3]/119956512 [NR1H2] induces expression of 119952956 [ABCA1] and 119957830 [TGFB1].
* pla2g15 activates pparg/119978135 [NR1C2].

Genes:
* uqcrfs1 (119971281): ubiquinol-cytochrome c reductase iron-sulfur subunit [K00411; EC 7.1.1.8]
* alox5a (119956246): arachidonate 5-lipoxygenase [K00461; EC 1.13.11.34]
* 119958308: arachidonate 5-lipoxygenase [K00461; EC 1.13.11.34]
* lipf (119979330): lysosomal acid lipase/cholesteryl ester hydrolase [K01052; EC 3.1.1.13]
* arg2 (119957505): arginase [K01476; EC 3.5.3.1]
* 119975111: arginase [K01476; EC 3.5.3.1]
* 119966050: antizyme inhibitor 2-like [K01581; EC 4.1.1.17]
* casp3b (119970677): caspase 3 [K02187; EC 3.4.22.56]
* 119977494: pannexin 1 [K03443]
* pros1 (119977260): protein S [K03908]
* 119979573: complement C1q subcomponent subunit A [K03986]
* 119950573: complement C1q subcomponent subunit B [K03987]
* 119954034: prostaglandin E receptor 2 [K04259]
* ptger4c (119964470): prostaglandin E receptor 4 [K04261]
* 119970789: prostaglandin E receptor 4 [K04261]
* 119951645: somatostatin receptor type 5-like [K04269]
* s1pr1 (119964775): sphingosine 1-phosphate receptor 1 [K04288]
* p2ry12 (119975769): P2Y purinoceptor 12 [K04298]
* map2k1 (119974406): (RefSeq) dual specificity mitogen-activated protein kinase kinase 1 [K04368; EC 2.7.12.2]
* map2k2a (119953698): dual specificity mitogen-activated protein kinase kinase 2 isoform X1 [K04369; EC 2.7.12.2]
* mapk1 (119963834): (RefSeq) mitogen-activated protein kinase 1 [K04371; EC 2.7.11.24]
* 119956345: ras-related C3 botulinum toxin substrate 1-like [K04392]
* 119956346: ras-related C3 botulinum toxin substrate 1-like [K04392]
* 119973807: ras-related C3 botulinum toxin substrate 1-like [K04392]
* 119978625: ras-related C3 botulinum toxin substrate 1 [K04392]
* casp7 (119979684): caspase 7 [K04397; EC 3.4.22.60]
* crkl (119964344): C-crk adapter molecule crk [K04438]
* crk (119975160): C-crk adapter molecule crk [K04438]
* mapk11 (119973409): (RefSeq) mitogen-activated protein kinase 11 isoform X1 [K04441; EC 2.7.11.24]
* 119973410: mitogen-activated protein kinase 12-like [K04441; EC 2.7.11.24]
* zgc:171775 (119973891): (RefSeq) STKc_p38 domain-containing protein [K04441; EC 2.7.11.24]
* 119978379: mitogen-activated protein kinase 13-like isoform X1 [K04441; EC 2.7.11.24]
* 119978987: mitogen-activated protein kinase 14 isoform X1 [K04441; EC 2.7.11.24]
* 119978892: MAP kinase-activated protein kinase 2 isoform X1 [K04443; EC 2.7.11.1]
* nfatc1 (119972814): nuclear factor of activated T-cells, cytoplasmic 1 [K04446]
* 119953503: tyrosine-protein kinase JAK2-like isoform X1 [K04447; EC 2.7.10.2]
* 119970146: tyrosine-protein kinase JAK2-like [K04447; EC 2.7.10.2]
* dusp16 (119954666): dual specificity protein phosphatase [K04459; EC 3.1.3.16, 3.1.3.48]
* 119956542: dual specificity protein phosphatase [K04459; EC 3.1.3.16, 3.1.3.48]
* dusp4 (119970225): dual specificity protein phosphatase [K04459; EC 3.1.3.16, 3.1.3.48]
* dusp8a (119971631): dual specificity protein phosphatase [K04459; EC 3.1.3.16, 3.1.3.48]
* dusp7 (119973949): dual specificity protein phosphatase [K04459; EC 3.1.3.16, 3.1.3.48]
* dusp5 (119979713): dual specificity protein phosphatase [K04459; EC 3.1.3.16, 3.1.3.48]
* 119978135: peroxisome proliferator-activated receptor delta [K04504]
* camk2g2 (119956034): (RefSeq) calcium/calmodulin-dependent protein kinase type II subunit gamma isoform X1 [K04515; EC 2.7.11.17]
* camk2b2 (119957389): calcium/calmodulin-dependent protein kinase type II subunit beta isoform X1 [K04515; EC 2.7.11.17]
* 119963306: calcium/calmodulin-dependent protein kinase type II subunit delta isoform X1 [K04515; EC 2.7.11.17]
* 119965442: calcium/calmodulin-dependent protein kinase type II subunit alpha [K04515; EC 2.7.11.17]
* adgrb1a (119972296): adhesion G protein-coupled receptor B1 [K04596]
* epor (119957229): erythropoietin receptor [K05079]
* axl (119957700): LOW QUALITY PROTEIN: tyrosine-protein kinase receptor UFO [K05115; EC 2.7.10.1]
* si:ch73-40a2.1 (119959006): (RefSeq) tyrosine-protein kinase receptor UFO isoform X1 [K05115; EC 2.7.10.1]
* tyro3 (119956561): (RefSeq) tyrosine-protein kinase receptor TYRO3 isoform X1 [K05116; EC 2.7.10.1]
* mertka (119967067): (RefSeq) tyrosine-protein kinase Mer [K05117; EC 2.7.10.1]
* epoa (119958410): erythropoietin [K05437]
* 119976544: erythropoietin [K05437]
* 119978772: interleukin 10 [K05443]
* 119977246: growth arrest-specific 6 [K05464]
* 119952956: phospholipid-transporting ATPase ABCA1-like isoform X1 [K05641]
* 119972287: focal adhesion kinase 1 isoform X1 [K05725; EC 2.7.10.2]
* bcar1 (119971350): breast cancer anti-estrogen resistance 1 [K05726]
* 119958766: cyclic AMP-responsive element-binding protein 1 [K05870]
* 119967574: disintegrin and metalloproteinase domain-containing protein 17 [K06059; EC 3.4.24.86]
* pla2g15 (119971406): lysophospholipase III [K06129; EC 3.1.1.5]
* cd36 (119973416): (RefSeq) platelet glycoprotein 4 isoform X1 [K06259]
* itgav (119961833): (RefSeq) integrin alpha-V [K06487]
* 119954226: integrin beta-3-like [K06493]
* bsg (119952950): (RefSeq) basigin [K06535]
* itgb5 (119962021): integrin beta 5 [K06588]
* 119952919: disintegrin and metalloproteinase domain-containing protein 10 [K06704; EC 3.4.24.81]
* adam10a (119974190): disintegrin and metalloproteinase domain-containing protein 10 [K06704; EC 3.4.24.81]
* adam9b (119950608): disintegrin and metalloproteinase domain-containing protein 9 [K06834; EC 3.4.24.-]
* 119957303: disintegrin and metalloproteinase domain-containing protein 9 [K06834; EC 3.4.24.-]
* 119978366: tyrosine-protein phosphatase non-receptor type 11 [K07293; EC 3.1.3.48]
* ptpn11b (119979478): tyrosine-protein phosphatase non-receptor type 11 [K07293; EC 3.1.3.48]
* rab14 (119955586): (RefSeq) ras-related protein Rab-14 isoform X1 [K07881]
* 119966342: ras-related protein Rab-5A [K07887]
* 119958112: ras-related protein Rab-5B [K07888]
* rab5b (119961760): (RefSeq) ras-related protein Rab-5B [K07888]
* 119954547: ras-related protein Rab-5C [K07889]
* 119955862: ras-related protein rab7-like [K07897; EC 3.6.5.2]
* rab7a (119973729): (RefSeq) ras-related protein Rab-7a [K07897; EC 3.6.5.2]
* 119978806: Ras-related protein Rab-7B [K07898]
* calr (119964588): calreticulin [K08057]
* hif1aa (119952016): hypoxia-inducible factor 1 alpha [K08268]
* 119957722: hypoxia-inducible factor 1 alpha [K08268]
* 119955450: retinoid X receptor alpha [K08524]
* pparg (119973966): peroxisome proliferator-activated receptor gamma [K08530]
* 119956512: liver X receptor beta [K08535]
* 119971562: liver X receptor alpha [K08536]
* 119956435: carnitine O-palmitoyltransferase 1, liver isoform [K08765; EC 2.3.1.21]
* cpt1ab (119971577): carnitine O-palmitoyltransferase 1, liver isoform [K08765; EC 2.3.1.21]
* 119958609: aryl hydrocarbon receptor nuclear translocator [K09097]
* pbx4 (119957084): pre-B-cell leukemia transcription factor 1 [K09355]
* 119964936: pre-B-cell leukemia transcription factor 1 [K09355]
* 119969481: CCAAT/enhancer binding protein (C/EBP), beta [K10048]
* ch25h (119950941): cholesterol 25-hydroxylase [K10223; EC 1.14.99.38]
* ch25hl1.1 (119956845): cholesterol 25-hydroxylase [K10223; EC 1.14.99.38]
* 119957322: cholesterol 25-hydroxylase [K10223; EC 1.14.99.38]
* ch25hl2 (119970618): cholesterol 25-hydroxylase [K10223; EC 1.14.99.38]
* 119964709: prostaglandin-endoperoxide synthase 2 [K11987; EC 1.14.99.1]
* elmo1 (119965913): engulfment and cell motility protein 1 [K12366]
* si:ch211-195b13.1 (119965730): (RefSeq) STKc_SGK domain-containing protein [K13302; EC 2.7.11.1]
* sgk1 (119967197): (RefSeq) serine/threonine-protein kinase Sgk1 isoform X1 [K13302; EC 2.7.11.1]
* 119957830: transforming growth factor beta-1 [K13375]
* dock1 (119979444): dedicator of cytokinesis protein 1 [K13708]
* atp8a1 (119962954): phospholipid-transporting ATPase [K14802; EC 7.6.2.1]
* atp8a2 (119977615): phospholipid-transporting ATPase [K14802; EC 7.6.2.1]
* pla2g6 (119956340): calcium-independent phospholipase A2 [K16343; EC 3.1.1.4]
* thbs1b (119957562): thrombospondin 1 [K16857]
* 119975227: EGF-like repeat and discoidin I-like domain-containing protein 3 isoform X1 [K17253]
* nfatc2a (119969469): nuclear factor of activated T-cells, cytoplasmic 2 [K17332]
* 119971343: nuclear factor of activated T-cells, cytoplasmic 3 [K17333]
* nfatc4 (119951955): nuclear factor of activated T-cells, cytoplasmic 4 [K17334]
* 119967482: DNA (cytosine-5)-methyltransferase 3 [K17398; EC 2.1.1.37]
* stab2 (119954651): stabilin-2 [K19013]
* stab1 (119973927): stabilin-1 [K19020]
* ano5a (119971966): anoctamin-5 [K19480]
* ano3 (119971958): anoctamin-3 [K19498]
* 119954877: anoctamin-4 [K19499]
* ano6 (119955282): anoctamin-6 [K19500]
* ano11 (119950580): anoctamin-7 [K19501]
* 119976585: anoctamin-7 [K19501]
* tgfbrap1 (119977210): vacuolar protein sorting-associated protein 3 [K20177]
* vps8 (119960602): vacuolar protein sorting-associated protein 8 [K20178]
* vps11 (119954192): vacuolar protein sorting-associated protein 11 [K20179]
* vps16 (119961759): vacuolar protein sorting-associated protein 16 [K20180]
* vps18 (119955841): vacuolar protein sorting-associated protein 18 [K20181]
* vps33a (119962060): vacuolar protein sorting-associated protein 33A [K20182]
* vps39 (119956129): Vam6/Vps39-like protein vacuolar protein sorting-associated protein 39 [K20183]
* vps41 (119972725): vacuolar protein sorting-associated protein 41 [K20184]
* gulp1b (119961823): PTB domain-containing engulfment adapter protein 1 [K23285]
* megf10 (119970073): multiple epidermal growth factor-like domains protein 10/11 [K24068]
* megf11 (119974766): multiple epidermal growth factor-like domains protein 10/11 [K24068]
* scarf1 (119974733): scavenger receptor class F member 1 [K24318]
* xkr9 (119972607): XK-related protein 9 [K26814]
* atp11c (119952327): phospholipid-transporting ATPase [K26934; EC 7.6.2.1]
* atp11b (119976744): phospholipid-transporting ATPase [K26934; EC 7.6.2.1]
* atp11a (119977663): phospholipid-transporting ATPase [K26934; EC 7.6.2.1]
* tmem30b (119965850): cell cycle control protein 50 [K26935]
* 119969423: cell cycle control protein 50 [K26935]
